Organism: Acetivibrio thermocellus ATCC 27405. Proteins placed by automatic annotation (unreviewed entries).

Member: N-acetylglucosaminyldiphosphoundecaprenol N-acetyl-beta-D-mannosaminyltransferase (EC 2.4.1.187). Genes: Cthe_2701 (A3DIX1)
  UDP-N-acetyl-alpha-D-mannosamine + N-acetyl-alpha-D-glucosaminyl-di-trans,octa-cis-undecaprenyl diphosphate = N-acetyl-beta-D-mannosaminyl-(1->4)-N-acetyl-alpha-D-glucosaminyl di-trans,octa-cis-undecaprenyl diphosphate + UDP + H(+) [RHEA:16053]

Pathway: teichoic acid biosynthesis (cell wall biogenesis) in Acetivibrio thermocellus ATCC 27405.
